Quorum sensing - Rickettsia rickettsii Iowa
KEGG pathway rrj02024
Organism: Rickettsia rickettsii Iowa (Prokaryotes > Bacteria > Alphaproteobacteria > Rickettsia)
Genes are placed on KEGG's reference pathway by orthology. The organism may not use every step.
Class: Cellular Processes > Cellular community - prokaryotes

Genes
* yidC (RrIowa_0098): 60 kDa inner membrane protein [K03217]
* secE (RrIowa_0217): protein translocase subunit [K03073]
* secG (RrIowa_0141): protein translocase subunit [K03075]
* secY.2 (RrIowa_1177): protein translocase subunit [K03076]
* yajC (RrIowa_1063): protein translocase subunit [K03210]
* secA (RrIowa_1045): protein translocase subunit [K03070; EC 7.4.2.8]
* ftsY (RrIowa_1410): cell division protein [K03110]
* secB (RrIowa_0130): protein translocase subunit [K03071]
* RrIowa_0263: signal recognition particle, subunit FFH/SRP54 [K03106; EC 3.6.5.4]
